Organism: Thermosphaera aggregans DSM 11486, genome GCF_000092185.1 (Crenarchaeota); 3 of 9 orthologous groups of one pathway present.

- UbiA, 4-hydroxybenzoate polyprenyltransferase (COG0382; EC 2.5.1.39): TAGG_RS00335 (WP_013128938.1, 288 aa), TAGG_RS06395 (WP_052891744.1, 129 aa)
- UbiD, 3-polyprenyl-4-hydroxybenzoate decarboxylase catalytic subunit (COG0043; EC 4.1.1.98): TAGG_RS05805 (WP_013130018.1, 426 aa)
- UbiX, 3-polyprenyl-4-hydroxybenzoate decarboxylase partner subunit (COG0163; EC 2.5.1.129): TAGG_RS05940 (WP_013130041.1, 193 aa)
Not found in this genome: UbiC (COG3161), UbiH (COG0654), AarF (COG0661), UbiG (COG2227), COQ7 (COG2941), COQ4 (COG5031)

Pathway or system: Ubiquinone biosynthesis.
